Organism: Rattus norvegicus (translated from human by orthology)

Regulation collected from pathway and interaction resources:
1. Jak2 (Tyrosine-protein kinase JAK2) activates [this gene product] [PhosphoSite, REACH, SIGNOR, Sparser; PMID 30944118, 31101629, 33048426, 33085059]
2. Prkaa1 (5'-AMP-activated protein kinase catalytic subunit alpha-1) activates [this gene product] [PhosphoSite, SIGNOR, Sparser, iPTMnet; PMID 31901078, 30022161, 31164154, 33520997]
3. Fgfr3 inhibits [this gene product] [PhosphoSite, REACH, SIGNOR; PMID 33097695]
4. Map2k1 activates [this gene product] [SIGNOR; PMID 38461173]
5. Prkag2 acts on [this gene product] [SIGNOR; PMID 30022161]
6. A0A0G2JSI8 regulates transcription of [this gene product] [HTRIdb; PMID 20610535]
7. B0BMU5 induces transcription of [this gene product] [ExTRI, NTNU.Curated, Pavlidis2021; PMID 23254757]
8. Foxp3 regulates transcription of [this gene product] [HTRIdb; PMID 20554955]
9. Gata3 induces transcription of [this gene product] [DoRothEA-A, HTRI, HTRIdb, PAZAR, DoRothEA confidence A; PMID 19559773]

Target: Tet2
Identifier: D4AC33